Lysine biosynthesis - Acididesulfobacillus acetoxydans
KEGG pathway aacx00300
Organism: Acididesulfobacillus acetoxydans (Prokaryotes > Bacteria > Clostridia > Acididesulfobacillus)
Genes are placed on KEGG's reference pathway by orthology. The organism may not use every step.
Class: Metabolism > Amino acid metabolism

Lysine biosynthesis, DAP aminotransferase pathway, aspartate => lysine (module M00527, complete in this genome)
(1) L-Aspartate => 4-Phospho-L-aspartate. ATP + L-Aspartate <=> ADP + 4-Phospho-L-aspartate (R00480, EC 2.7.2.4). Catalysed by aspartate kinase: DEACI_2486, DEACI_2823, DEACI_3200.
(2) 4-Phospho-L-aspartate => L-Aspartate 4-semialdehyde. L-Aspartate 4-semialdehyde + Orthophosphate + NADP+ <=> 4-Phospho-L-aspartate + NADPH + H+ (R02291, EC 1.2.1.11). Catalysed by aspartate-semialdehyde dehydrogenase: DEACI_3201.
(3) L-Aspartate 4-semialdehyde => (2S,4S)-4-Hydroxy-2,3,4,5-tetrahydrodipicolinate. L-Aspartate 4-semialdehyde + Pyruvate <=> (2S,4S)-4-Hydroxy-2,3,4,5-tetrahydrodipicolinate + H2O (R10147, EC 4.3.3.7). Catalysed by 4-hydroxy-tetrahydrodipicolinate synthase: DEACI_3199.
(4) (2S,4S)-4-Hydroxy-2,3,4,5-tetrahydrodipicolinate => 2,3,4,5-Tetrahydrodipicolinate. 2,3,4,5-Tetrahydrodipicolinate + NAD+ + H2O <=> (2S,4S)-4-Hydroxy-2,3,4,5-tetrahydrodipicolinate + NADH + H+ (R04198, EC 1.17.1.8). Catalysed by 4-hydroxy-tetrahydrodipicolinate reductase: DEACI_3204, DEACI_0109. Alternatively: 2,3,4,5-Tetrahydrodipicolinate + NADP+ + H2O <=> (2S,4S)-4-Hydroxy-2,3,4,5-tetrahydrodipicolinate + NADPH + H+ (R04199, EC 1.17.1.8). Catalysed by 4-hydroxy-tetrahydrodipicolinate reductase: DEACI_3204, DEACI_0109.
(5) 2,3,4,5-Tetrahydrodipicolinate <=> LL-2,6-Diaminoheptanedioate. LL-2,6-Diaminoheptanedioate + 2-Oxoglutarate <=> 2,3,4,5-Tetrahydrodipicolinate + L-Glutamate + H2O (R07613, EC 2.6.1.83). Catalysed by LL-diaminopimelate aminotransferase: DEACI_1714, DEACI_3161, DEACI_0277.
(6) LL-2,6-Diaminoheptanedioate <=> meso-2,6-Diaminoheptanedioate (R02735, EC 5.1.1.7). Catalysed by diaminopimelate epimerase: DEACI_3659.
(7) meso-2,6-Diaminoheptanedioate => L-Lysine. meso-2,6-Diaminoheptanedioate <=> L-Lysine + CO2 (R00451, EC 4.1.1.20). Catalysed by diaminopimelate decarboxylase: DEACI_0393.

Lysine biosynthesis, succinyl-DAP pathway, aspartate => lysine (module M00016, partly present)
(1) L-Aspartate => 4-Phospho-L-aspartate. Reaction R00480 (DEACI_2486, DEACI_2823, DEACI_3200), as in step 1 of module M00527.
(2) 4-Phospho-L-aspartate => L-Aspartate 4-semialdehyde. Reaction R02291 (DEACI_3201), as in step 2 of module M00527.
(3) L-Aspartate 4-semialdehyde => (2S,4S)-4-Hydroxy-2,3,4,5-tetrahydrodipicolinate. Reaction R10147 (DEACI_3199), as in step 3 of module M00527.
(4) (2S,4S)-4-Hydroxy-2,3,4,5-tetrahydrodipicolinate => 2,3,4,5-Tetrahydrodipicolinate. Reaction R04198 (DEACI_3204, DEACI_0109), as in step 4 of module M00527. Alternatively: Reaction R04199 (DEACI_3204, DEACI_0109), as in step 4 of module M00527.
(5) 2,3,4,5-Tetrahydrodipicolinate => N-Succinyl-2-L-amino-6-oxoheptanedioate. Reaction R04365. No gene is listed for this step.
(6) N-Succinyl-2-L-amino-6-oxoheptanedioate <=> N-Succinyl-LL-2,6-diaminoheptanedioate. N-Succinyl-LL-2,6-diaminoheptanedioate + 2-Oxoglutarate <=> N-Succinyl-2-L-amino-6-oxoheptanedioate + L-Glutamate (R04475, EC 2.6.1.17). Catalysed by acetylornithine/N-succinyldiaminopimelate aminotransferase: DEACI_0930.
(7) N-Succinyl-LL-2,6-diaminoheptanedioate => LL-2,6-Diaminoheptanedioate. N-Succinyl-LL-2,6-diaminoheptanedioate + H2O <=> Succinate + LL-2,6-Diaminoheptanedioate (R02734, EC 3.5.1.18). Catalysed by succinyl-diaminopimelate desuccinylase: DEACI_2857, DEACI_3320.
(8) LL-2,6-Diaminoheptanedioate <=> meso-2,6-Diaminoheptanedioate. Reaction R02735 (DEACI_3659), as in step 6 of module M00527.
(9) meso-2,6-Diaminoheptanedioate => L-Lysine. Reaction R00451 (DEACI_0393), as in step 7 of module M00527.

Further reactions
L-Lysine <=> (2R,3R)-3-Methylornithine (R10010, EC 5.4.99.58). Catalysed by methylornithine synthase: DEACI_4244.
(2R,3R)-3-Methylornithine + L-Lysine => (2R,3R)-3-Methylornithinyl-N6-lysine. L-Lysine + (2R,3R)-3-Methylornithine + ATP <=> (2R,3R)-3-Methylornithinyl-N6-lysine + Products of ATP breakdown (R10011, EC 6.3.2.59). Catalysed by 3-methylornithine--L-lysine ligase: DEACI_4243.
(2R,3R)-3-Methylornithinyl-N6-lysine => (2R,3R)-3-Methylglutamyl-5-semialdehyde-N6-lysine. (2R,3R)-3-Methylornithinyl-N6-lysine + NAD+ + H2O <=> (2R,3R)-3-Methylglutamyl-5-semialdehyde-N6-lysine + Ammonia + NADH + H+ (R10012, EC 1.4.1.-). Catalysed by 3-methylornithyl-N6-L-lysine dehydrogenase: DEACI_4246.
meso-2,6-Diaminoheptanedioate => UDP-N-acetylmuramoyl-L-alanyl-gamma-D-glutamyl-meso-2,6-diaminopimelate. ATP + UDP-N-acetylmuramoyl-L-alanyl-D-glutamate + meso-2,6-Diaminoheptanedioate <=> ADP + Orthophosphate + UDP-N-acetylmuramoyl-L-alanyl-gamma-D-glutamyl-meso-2,6-diaminopimelate (R02788, EC 6.3.2.13). Catalysed by UDP-N-acetylmuramoyl-L-alanyl-D-glutamate--2,6-diaminopimelate ligase: DEACI_3716.
UDP-N-acetylmuramoyl-L-alanyl-gamma-D-glutamyl-meso-2,6-diaminopimelate => UDP-N-acetylmuramoyl-L-alanyl-D-glutamyl-6-carboxy-L-lysyl-D-alanyl-D-alanine. ATP + UDP-N-acetylmuramoyl-L-alanyl-gamma-D-glutamyl-meso-2,6-diaminopimelate + D-Alanyl-D-alanine <=> ADP + Orthophosphate + UDP-N-acetylmuramoyl-L-alanyl-D-glutamyl-6-carboxy-L-lysyl-D-alanyl-D-alanine (R04617, EC 6.3.2.10). Catalysed by UDP-N-acetylmuramoyl-tripeptide--D-alanyl-D-alanine ligase: DEACI_3715.
L-Homoserine <=> L-Aspartate 4-semialdehyde. L-Homoserine + NAD+ <=> L-Aspartate 4-semialdehyde + NADH + H+ (R01773, EC 1.1.1.3). Catalysed by homoserine dehydrogenase: DEACI_2328, DEACI_4103.
L-Homoserine <=> L-Aspartate 4-semialdehyde. L-Homoserine + NADP+ <=> L-Aspartate 4-semialdehyde + NADPH + H+ (R01775, EC 1.1.1.3). Catalysed by homoserine dehydrogenase: DEACI_2328, DEACI_4103.

Modules complete in this genome
Lysine biosynthesis, DAP aminotransferase pathway, aspartate => lysine (M00527)
